Regulon: Manes.10G143200 targets
Species: Manihot esculenta
Database: PlantRegMap
Method: promoter motif matches that lie in conserved elements or pass the FunTFBS conservation filter

Targets with a functional binding site (FunTFBS) (73):
Manes.01G023200, Manes.01G051500, Manes.01G101000, Manes.01G101100, Manes.01G261800, Manes.02G085300, Manes.02G117400, Manes.02G122000, Manes.02G134200, Manes.02G166500, Manes.02G209300, Manes.03G028900, Manes.03G033500, Manes.03G057100, Manes.03G122300, Manes.04G074200, Manes.04G074300, Manes.04G095300, Manes.04G101700, Manes.04G152700, Manes.04G152800, Manes.05G053900, Manes.06G025600, Manes.06G149800, Manes.06G165500,
Manes.07G008000, Manes.07G010600, Manes.07G028300, Manes.08G031100, Manes.08G057300, Manes.08G084000, Manes.08G084100, Manes.08G118400, Manes.09G166300, Manes.10G002100, Manes.10G048500, Manes.10G048600, Manes.10G050200, Manes.10G054200, Manes.10G055500, Manes.10G069800, Manes.10G076600, Manes.11G000300, Manes.11G071800, Manes.11G109500, Manes.11G120400, Manes.11G157300, Manes.12G039300, Manes.12G045400, Manes.12G065100,
Manes.12G134100, Manes.13G005800, Manes.13G040700, Manes.13G066400, Manes.13G078400, Manes.13G098600, Manes.13G122600, Manes.14G053400, Manes.14G141900, Manes.15G021700, Manes.15G057000, Manes.15G120000, Manes.16G024000, Manes.16G130000, Manes.17G026900, Manes.17G036800, Manes.17G039200, Manes.17G061500, Manes.18G001500, Manes.18G024300, Manes.S017300, Manes.S046600, Manes.S065700

Targets with a motif in a conserved element (511):
Manes.01G008800, Manes.01G011700, Manes.01G021900, Manes.01G038600, Manes.01G040300, Manes.01G044600, Manes.01G044800, Manes.01G055800, Manes.01G066300, Manes.01G080900, Manes.01G100700, Manes.01G108700, Manes.01G111900, Manes.01G113400, Manes.01G127800, Manes.01G141500, Manes.01G145500, Manes.01G147500, Manes.01G153400, Manes.01G154300, Manes.01G166400, Manes.01G167000, Manes.01G176000, Manes.01G179000, Manes.01G179500,
Manes.01G183200, Manes.01G186600, Manes.01G191300, Manes.01G203100, Manes.01G216300, Manes.01G229900, Manes.01G232400, Manes.01G239500, Manes.01G244300, Manes.01G246500, Manes.01G248900, Manes.01G259500, Manes.01G262300, Manes.01G268800, Manes.02G001700, Manes.02G002400, Manes.02G007900, Manes.02G011300, Manes.02G020100, Manes.02G022700, Manes.02G027000, Manes.02G035400, Manes.02G044600, Manes.02G045500, Manes.02G046300,
Manes.02G054900, Manes.02G058500, Manes.02G067200, Manes.02G079500, Manes.02G084400, Manes.02G096700, Manes.02G111900, Manes.02G121200, Manes.02G121300, Manes.02G129800, Manes.02G142800, Manes.02G143500, Manes.02G153400, Manes.02G158700, Manes.02G163700, Manes.02G166600, Manes.02G169600, Manes.02G177000, Manes.02G178100, Manes.02G182400, Manes.02G184200, Manes.02G191000, Manes.02G191100, Manes.02G191900, Manes.02G198400,
Manes.02G201800, Manes.02G212800, Manes.02G227200, Manes.03G004800, Manes.03G013900, Manes.03G024500, Manes.03G030800, Manes.03G033700, Manes.03G042600, Manes.03G043500, Manes.03G047000, Manes.03G055400, Manes.03G055700, Manes.03G059200, Manes.03G060500, Manes.03G068800, Manes.03G072600, Manes.03G079500, Manes.03G083300, Manes.03G087800, Manes.03G090400, Manes.03G100500, Manes.03G131900, Manes.03G138300, Manes.03G144400,
Manes.03G148700, Manes.03G152800, Manes.03G165400, Manes.03G181100, Manes.03G181600, Manes.03G187100, Manes.03G188000, Manes.03G195800, Manes.03G199900, Manes.03G200800, Manes.04G013100, Manes.04G018300, Manes.04G022000, Manes.04G022900, Manes.04G026400, Manes.04G029400, Manes.04G035600, Manes.04G051100, Manes.04G053100, Manes.04G066000, Manes.04G073800, Manes.04G074900, Manes.04G087000, Manes.04G090500, Manes.04G101100,
Manes.04G107300, Manes.04G124700, Manes.04G142400, Manes.04G149600, Manes.04G158200, Manes.04G159200, Manes.04G159800, Manes.05G013600, Manes.05G016200, Manes.05G026700, Manes.05G028900, Manes.05G036200, Manes.05G039300, Manes.05G044500, Manes.05G047000, Manes.05G056400, Manes.05G064700, Manes.05G077100, Manes.05G080400, Manes.05G094700, Manes.05G095400, Manes.05G104400, Manes.05G104700, Manes.05G115000, Manes.05G126600,
Manes.05G129000, Manes.05G130000, Manes.05G136400, Manes.05G137900, Manes.05G139100, Manes.05G145000, Manes.05G152800, Manes.05G161100, Manes.05G171800, Manes.05G178400, Manes.05G179200, Manes.05G179400, Manes.05G188100, Manes.05G188700, Manes.05G188800, Manes.05G189700, Manes.05G195400, Manes.05G205000, Manes.06G001200, Manes.06G015300, Manes.06G028200, Manes.06G028600, Manes.06G030900, Manes.06G031000, Manes.06G035500,
Manes.06G038600, Manes.06G063500, Manes.06G064500, Manes.06G065100, Manes.06G071200, Manes.06G077600, Manes.06G079600, Manes.06G108600, Manes.06G110600, Manes.06G122500, Manes.06G123700, Manes.06G143300, Manes.06G147400, Manes.06G164800, Manes.06G168800, Manes.06G175900, Manes.07G004800, Manes.07G005200, Manes.07G009200, Manes.07G015200, Manes.07G018100, Manes.07G024700, Manes.07G032600, Manes.07G061600, Manes.07G071300,
Manes.07G071800, Manes.07G072500, Manes.07G075700, Manes.07G085800, Manes.07G097400, Manes.07G098000, Manes.07G117000, Manes.07G118800, Manes.07G122100, Manes.07G122600, Manes.07G122700, Manes.07G130100, Manes.07G131900, Manes.07G133500, Manes.07G135700, Manes.07G136800, Manes.08G007300, Manes.08G007800, Manes.08G008400, Manes.08G012100, Manes.08G014500, Manes.08G024100, Manes.08G027600, Manes.08G027700, Manes.08G030700,
Manes.08G031800, Manes.08G049000, Manes.08G063400, Manes.08G069200, Manes.08G069900, Manes.08G074600, Manes.08G080600, Manes.08G085300, Manes.08G086100, Manes.08G087000, Manes.08G096200, Manes.08G097500, Manes.08G104400, Manes.08G106900, Manes.08G119800, Manes.08G121900, Manes.08G127500, Manes.08G129600, Manes.08G136100, Manes.08G140600, Manes.08G149100, Manes.08G149800, Manes.08G154100, Manes.08G159100, Manes.08G171700,
Manes.08G173800, Manes.09G009600, Manes.09G049500, Manes.09G054500, Manes.09G063800, Manes.09G063900, Manes.09G065700, Manes.09G075900, Manes.09G081900, Manes.09G090000, Manes.09G095300, Manes.09G100000, Manes.09G105200, Manes.09G117300, Manes.09G139900, Manes.09G140000, Manes.09G140700, Manes.09G149800, Manes.09G151900, Manes.09G160400, Manes.09G161700, Manes.09G162800, Manes.09G168700, Manes.09G177600, Manes.09G177900,
Manes.09G180100, Manes.09G185000, Manes.10G003300, Manes.10G004000, Manes.10G010300, Manes.10G027400, Manes.10G036100, Manes.10G045200, Manes.10G048400, Manes.10G073200, Manes.10G074000, Manes.10G101100, Manes.10G101200, Manes.10G107400, Manes.10G110200, Manes.10G117300, Manes.10G121800, Manes.10G132200, Manes.10G141200, Manes.10G144500, Manes.10G144600, Manes.11G001300, Manes.11G002200, Manes.11G002300, Manes.11G004100,
Manes.11G006200, Manes.11G006900, Manes.11G013000, Manes.11G014500, Manes.11G015700, Manes.11G018500, Manes.11G021200, Manes.11G025800, Manes.11G027800, Manes.11G034500, Manes.11G034900, Manes.11G044600, Manes.11G047300, Manes.11G052700, Manes.11G067500, Manes.11G068600, Manes.11G073300, Manes.11G088700, Manes.11G094800, Manes.11G099200, Manes.11G108500, Manes.11G114200, Manes.11G114700, Manes.11G127200, Manes.11G137900,
Manes.11G140300, Manes.11G142500, Manes.11G148400, Manes.12G007600, Manes.12G031000, Manes.12G031100, Manes.12G039600, Manes.12G039800, Manes.12G041000, Manes.12G044500, Manes.12G044900, Manes.12G047900, Manes.12G052800, Manes.12G060500, Manes.12G062700, Manes.12G064100, Manes.12G087500, Manes.12G089200, Manes.12G096300, Manes.12G096400, Manes.12G096700, Manes.12G099500, Manes.12G100400, Manes.12G100600, Manes.12G101000,
Manes.12G107200, Manes.12G109100, Manes.12G110600, Manes.12G110800, Manes.12G112800, Manes.12G114100, Manes.12G119900, Manes.12G122300, Manes.12G136100, Manes.12G142200, Manes.12G148400, Manes.12G149200, Manes.13G010100, Manes.13G014100, Manes.13G021900, Manes.13G026900, Manes.13G032500, Manes.13G032600, Manes.13G040400, Manes.13G040500, Manes.13G044800, Manes.13G044900, Manes.13G045100, Manes.13G046000, Manes.13G047200,
Manes.13G067800, Manes.13G071800, Manes.13G094200, Manes.13G097300, Manes.13G103000, Manes.13G108000, Manes.13G111400, Manes.13G111600, Manes.13G127800, Manes.13G133900, Manes.13G138600, Manes.13G139400, Manes.13G143700, Manes.13G148300, Manes.13G148600, Manes.13G148800, Manes.13G149700, Manes.13G149900, Manes.14G001900, Manes.14G002400, Manes.14G003700, Manes.14G004300, Manes.14G008700, Manes.14G014200, Manes.14G016100,
Manes.14G030900, Manes.14G040200, Manes.14G042400, Manes.14G046000, Manes.14G058400, Manes.14G070200, Manes.14G070900, Manes.14G077200, Manes.14G079800, Manes.14G082800, Manes.14G085100, Manes.14G093400, Manes.14G096400, Manes.14G098700, Manes.14G150900, Manes.14G161100, Manes.14G163800, Manes.15G007500, Manes.15G009100, Manes.15G024700, Manes.15G026800, Manes.15G029300, Manes.15G033100, Manes.15G040500, Manes.15G046200,
Manes.15G049000, Manes.15G049200, Manes.15G056600, Manes.15G067600, Manes.15G079600, Manes.15G088900, Manes.15G090700, Manes.15G090900, Manes.15G091000, Manes.15G091700, Manes.15G092400, Manes.15G095400, Manes.15G096200, Manes.15G101200, Manes.15G122100, Manes.15G128300, Manes.15G131400, Manes.15G143200, Manes.15G154600, Manes.15G174800, Manes.15G190700, Manes.16G017600, Manes.16G019700, Manes.16G023400, Manes.16G027700,
Manes.16G028700, Manes.16G028800, Manes.16G030200, Manes.16G034000, Manes.16G037300, Manes.16G041500, Manes.16G042000, Manes.16G042100, Manes.16G052100, Manes.16G058800, Manes.16G060000, Manes.16G061600, Manes.16G079700, Manes.16G087600, Manes.16G087800, Manes.16G093000, Manes.16G094800, Manes.16G106800, Manes.16G107000, Manes.16G110900, Manes.16G115600, Manes.16G115900, Manes.16G135600, Manes.16G137500, Manes.17G010000,
Manes.17G015800, Manes.17G029000, Manes.17G041900, Manes.17G042000, Manes.17G053900, Manes.17G070700, Manes.17G080700, Manes.17G086300, Manes.17G111700, Manes.17G112800, Manes.17G113100, Manes.17G118100, Manes.18G012400, Manes.18G021600, Manes.18G023800, Manes.18G038200, Manes.18G045900, Manes.18G053700, Manes.18G072600, Manes.18G073400, Manes.18G081400, Manes.18G082200, Manes.18G087500, Manes.18G099500, Manes.18G100800,
Manes.18G101300, Manes.18G126900, Manes.S000500, Manes.S020800, Manes.S022000, Manes.S022900, Manes.S038500, Manes.S049200, Manes.S056900, Manes.S071500, Manes.S090300
